# Methane metabolism - Mycolicibacterium smegmatis MC2 155
KEGG pathway msm00680
Organism: Mycolicibacterium smegmatis MC2 155 (Prokaryotes > Bacteria > Actinomycetota > Mycolicibacterium)
Projected from a reference pathway through KEGG orthologs, so not all of it need apply to this organism.
Class: Metabolism > Energy metabolism

Methane is metabolized principally by methanotrophs and methanogens in the global carbon cycle. Methanotrophs consume methane as the only source of carbon, while methanogens produce methane as a metabolic byproduct. Methylotrophs, which are microorganisms that can obtain energy for growth by oxidizing one-carbon compounds, such as methanol and methane, are situated between methanotrophs and methanogens. Methanogens can obtain energy for growth by converting a limited number of substrates to methane under anaerobic conditions. Three types of methanogenic pathways are known: CO2 to methane, methanol to methane, and acetate to methane. Methanogens use 2-mercaptoethanesulfonate (CoM; coenzyme M) as the terminal methyl carrier in methanogenesis and have four enzymes for CoM biosynthesis. Coenzyme B-Coenzyme M heterodisulfide reductase (Hdr), requiring for the final reaction steps of methanogenic pathway, is divided into two types: cytoplasmic HdrABC in most methanogens and membrane-bound HdrED in Methanosarcina species. In methanotrophs and methyltrophs methane is oxidized to form formaldehyde, which is at the diverging point for further oxidation to CO2 for energy source and assimilation for biosynthesis. There are three pathways that convert formaldehyde to C2 or C3 compounds: serine pathway, ribulose monophosphate pathway, and xylulose monophosphate pathway. The first two pathways are found in prokaryotes and the third is found in yeast. As a special case of methylotrophs, various amines can be used as carbon sources in trimethylamine metabolism.

Serine biosynthesis, glycerate-3P => serine (module M00020, partly present):
(1) 3-Phospho-D-glycerate => 3-Phosphonooxypyruvate. 3-Phospho-D-glycerate + NAD+ <=> 3-Phosphonooxypyruvate + NADH + H+ (R01513, EC 1.1.1.95). Catalysed by D-3-phosphoglycerate dehydrogenase / 2-oxoglutarate reductase: serA (MSMEG_2378).
(2) 3-Phosphonooxypyruvate => O-Phospho-L-serine. Reaction R04173. No gene is listed for this step.
(3) O-Phospho-L-serine => L-Serine. O-Phospho-L-serine + H2O <=> L-Serine + Orthophosphate (R00582, EC 3.1.3.3). Catalysed by phosphoserine phosphatase: serB (MSMEG_1041), serB (MSMEG_2321).

Formaldehyde assimilation, ribulose monophosphate pathway (module M00345, partly present):
(1) D-Ribulose 5-phosphate + Formaldehyde => D-arabino-Hex-3-ulose 6-phosphate. Reaction R05338. No gene is listed for this step.
(2) D-arabino-Hex-3-ulose 6-phosphate => D-Fructose 6-phosphate. Reaction R05339. No gene is listed for this step.
(3) D-Fructose 6-phosphate => D-Fructose 1,6-bisphosphate. ATP + D-Fructose 6-phosphate <=> ADP + D-Fructose 1,6-bisphosphate (R00756, EC 2.7.1.11). Catalysed by 6-phosphofructokinase 2: MSMEG_3947.
(4) D-Fructose 1,6-bisphosphate <=> D-Glyceraldehyde 3-phosphate. D-Fructose 1,6-bisphosphate <=> Glycerone phosphate + D-Glyceraldehyde 3-phosphate (R01068, EC 4.1.2.13). Catalysed by fructose-bisphosphate aldolase, class I: MSMEG_3507; fructose-bisphosphate aldolase, class II: fbaA (MSMEG_0752), MSMEG_1375.

Further reactions:
- Glycine => L-Serine. 5,10-Methylenetetrahydrofolate + Glycine + H2O <=> Tetrahydrofolate + L-Serine (R00945, EC 2.1.2.1). Catalysed by glycine hydroxymethyltransferase: glyA (MSMEG_5249).
- 2-Phospho-D-glycerate <=> Phosphoenolpyruvate. 2-Phospho-D-glycerate <=> Phosphoenolpyruvate + H2O (R00658, EC 4.2.1.11). Catalysed by enolase 1/2/3: eno (MSMEG_5415).
- Phosphoenolpyruvate => Oxaloacetate. Orthophosphate + Oxaloacetate <=> H2O + Phosphoenolpyruvate + CO2 (R00345, EC 4.1.1.31). Catalysed by phosphoenolpyruvate carboxylase: ppc (MSMEG_3097).
- Acetate <=> Acetyl phosphate. ATP + Acetate <=> ADP + Acetyl phosphate (R00315, EC 2.7.2.1). Catalysed by acetate kinase: ackA (MSMEG_0784).
- Acetyl phosphate <=> Acetyl-CoA. Acetyl-CoA + Orthophosphate <=> CoA + Acetyl phosphate (R00230, EC 2.3.1.8). Catalysed by phosphate acetyltransferase: pta (MSMEG_0783).
- Acetate <=> Acetyl-CoA. ATP + Acetate + CoA <=> AMP + Diphosphate + Acetyl-CoA (R00235, EC 6.2.1.1). Catalysed by acetyl-CoA synthetase: MSMEG_0718, MSMEG_3986, MSMEG_5650, MSMEG_6179.
- (2S)-Lactyl-2-diphospho-5'-guanosine + 7,8-Didemethyl-8-hydroxy-5-deazariboflavin => Coenzyme F420-0. 7,8-Didemethyl-8-hydroxy-5-deazariboflavin + (2S)-Lactyl-2-diphospho-5'-guanosine <=> Coenzyme F420-0 + GMP (R09398, EC 2.7.8.28). Catalysed by LPPG:FO 2-phospho-L-lactate transferase: cofD (MSMEG_1830).
- D-Fructose 1,6-bisphosphate => D-Fructose 6-phosphate. D-Fructose 1,6-bisphosphate + H2O <=> D-Fructose 6-phosphate + Orthophosphate (R00762, EC 3.1.3.11). Catalysed by fructose-1,6-bisphosphatase II: glpX (MSMEG_5239).
- L-Serine => 5,10-Methylenetetrahydromethanopterin. L-Serine + 5,6,7,8-Tetrahydromethanopterin <=> 5,10-Methylenetetrahydromethanopterin + Glycine + H2O (R09099, EC 2.1.2.1). Catalysed by glycine hydroxymethyltransferase: glyA.
- Enolpyruvoyl-2-diphospho-5'-guanosine + 7,8-Didemethyl-8-hydroxy-5-deazariboflavin => Dehydro coenzyme F420-0. Enolpyruvoyl-2-diphospho-5'-guanosine + 7,8-Didemethyl-8-hydroxy-5-deazariboflavin <=> GMP + Dehydro coenzyme F420-0 (R12648, EC 2.7.8.28). Catalysed by LPPG:FO 2-phospho-L-lactate transferase: cofD.
- Formate => CO2. Formate + NAD+ <=> H+ + CO2 + NADH (R00519, EC 1.17.1.9). Catalysed by formate dehydrogenase major subunit: MSMEG_0161; formate dehydrogenase iron-sulfur subunit: MSMEG_0160, MSMEG_1847; formate dehydrogenase subunit delta: MSMEG_0162; formate dehydrogenase subunit gamma: MSMEG_0159.
- Pyruvate => Phosphoenolpyruvate. ATP + Pyruvate + H2O <=> AMP + Phosphoenolpyruvate + Orthophosphate (R00199, EC 2.7.9.2). Catalysed by pyruvate, water dikinase: MSMEG_3934.
- S-(Hydroxymethyl)glutathione => S-Formylglutathione. S-(Hydroxymethyl)glutathione + NAD+ <=> S-Formylglutathione + NADH + H+ (R06983, EC 1.1.1.284). Catalysed by S-(hydroxymethyl)glutathione dehydrogenase / alcohol dehydrogenase: MSMEG_0217, MSMEG_5866.

Other genes on the map:
- MSMEG_0935
- MSMEG_1829
- MSMEG_2103
- MSMEG_2392
- MSMEG_2456
- MSMEG_3445
- MSMEG_5126
- MSMEG_5594
- MSMEG_5684
- MSMEG_6242
- MSMEG_6261
- MSMEG_6262
- MSMEG_6263
